Organism: Lotus japonicus
Source: MapMan bin assignment (MapMan store resource 543)

Genes assigned to this bin (1):
- lotjagi2g1v0385800

MapMan bin: Protein modification > S-nitrosylation > protein-S-nitrosothiol reductase (TRX5)
Identifier: 18.7.2
Parent bin: Protein modification > S-nitrosylation
